Toluene degradation in Pandoraea pulmonicola
Subsystem of 93221.13 (emmamglass/ProbioticsAndWomensHealth), a genome-scale metabolic model of Pandoraea pulmonicola. It holds 5 reactions and 8 genes.
The model file names no subsystems; reactions are grouped by the subsystem or pathway that their identifiers have in BiGG, VMH, KEGG or MetaCyc, so a group may be only a fragment of its pathway.
The model names genes by KEGG entries, such as rta:Rta_03090. These are probably homologs, not this organism's own genes.

1. Dienelactone Hydrolase (rxn16084_c), EC 3.1.1.45
   2-Chloro-5-methyl-cis-dienelactone + H2O <=> 2-Chloro-5-methylmaleylacetate + H+  (cytosol)
   Genes: rta:Rta_03090 or sur:STAUR_0651 or ppul:RO07_24570 or llu:AKJ09_01258 or ppul:RO07_06955 or ppul:RO07_07590

2. Dienelactone Hydrolase (rxn16082_c), EC 3.1.1.45
   3-Chloro-2-methylmaleylacetate + H+ => 3-Chloro-2-methyldienelactone + H2O  (cytosol)
   Genes: rta:Rta_03090 or sur:STAUR_0651 or ppul:RO07_24570 or llu:AKJ09_01258 or ppul:RO07_06955 or ppul:RO07_07590

3. Benzaldehyde:NAD+ oxidoreductase (rxn19224_c), EC 1.2.1.28, 1.2.1.29
   Benzaldehyde + H2O + NAD <=> NADH + 2 H+ + Benzoate  (cytosol)
   Genes: acm:AciX9_1659 or ppul:RO07_09560

4. 3-hydroxybenzaldehyde:NAD+ oxidoreductase (rxn07482_c), EC 1.2.1.28, 1.2.1.64
   3-Hydroxybenzaldehyde + H2O + NAD <=> NADH + 2 H+ + 3-Hydroxybenzoate  (cytosol)
   Genes: acm:AciX9_1659 or ppul:RO07_09560

5. 4-hydroxybenzaldehyde:NAD+ oxidoreductase (rxn00957_c), EC 1.2.1.28, 1.2.1.64
   p-Hydroxybenzaldehyde + H2O + NAD <=> NADH + 2 H+ + 4-Hydroxybenzoate  (cytosol)
   Genes: acm:AciX9_1659 or ppul:RO07_09560

Genes: rta:Rta_03090, sur:STAUR_0651, ppul:RO07_24570, llu:AKJ09_01258, ppul:RO07_06955, ppul:RO07_07590, acm:AciX9_1659, ppul:RO07_09560